Protein lipoylation via exogenous pathway in Hanseniaspora opuntiae

Class: Protein modification. Proteins placed by automatic annotation (unreviewed entries).

Other members. Genes: AWRI3578_g1361 (A0A1E5RRN6)
